One subsystem of Gut microbiome atlas model msp_0251, a genome-scale metabolic model of unclassified Prevotella (metagenomic species pangenome msp_0251): 16 reactions.
The model file names no subsystems; reactions are grouped by the subsystem or pathway that their identifiers have in BiGG, VMH, KEGG or MetaCyc, so a group may be only a fragment of its pathway.

- 2 NAD + CoA + Mevalonic acid ⇌ 2 NADH + 2 H+ + HMG-CoA in the cytosol. (R)-Mevalonate:NAD+ oxidoreductase (CoA-acetylating) (EC 1.1.1.88), no gene assigned.
- ATP + 5-phosphomevalonate ⇌ ADP + 5-diphosphomevalonate in the cytosol. ATP:(R)-5-phosphomevalonate phosphotransferase (EC 2.7.4.2), no gene assigned.
- ATP + 5-diphosphomevalonate → ADP + Phosphate + CO2 + Isopentenyldiphosphate in the cytosol. ATP:(R)-5-diphosphomevalonate carboxy-lyase (dehydrating) (EC 4.1.1.33), no gene assigned.
- Isopentenyldiphosphate ⇌ DMAPP in the cytosol. Isopentenyl-diphosphate delta3-delta2-isomerase (EC 5.3.3.2), no gene assigned.
- Isopentenyldiphosphate + DMAPP → PPi + Geranyldiphosphate in the cytosol. Dimethylallyl-diphosphate:isopentenyl-diphosphate (EC 2.5.1.1, 2.5.1.10, 2.5.1.29), no gene assigned.
- Isopentenyldiphosphate + Geranyldiphosphate → PPi + Farnesyldiphosphate in the cytosol. Geranyl-diphosphate:isopentenyl-diphosphate geranyltrans-transferase (EC 2.5.1.1, 2.5.1.10, 2.5.1.29), no gene assigned.
- Isopentenyldiphosphate + Farnesyldiphosphate → PPi + Geranylgeranyl diphosphate in the cytosol. trans,trans-Farnesyl-diphosphate:isopentenyl-diphosphate (EC 2.5.1.29), no gene assigned.
- 3 Isopentenyldiphosphate + Farnesyldiphosphate → 3 PPi + all-trans-Hexaprenyl diphosphate in the cytosol. Hexaprenyl-pyrophosphate-synthase (EC 2.5.1.83), no gene assigned.
- 7 Isopentenyldiphosphate + trans,trans,cis-Geranylgeranyl diphosphate → 7 PPi + Bactoprenyl diphosphate in the cytosol. di-trans,poly-cis-Decaprenyl-diphosphate:isopentenyl-diphosphate (EC 2.5.1.31), no gene assigned.
- CTP + 2-C-methyl-D-erythritol4-phosphate ⇌ PPi + 4--cytidine5-diphospho-2-C-methyl-D-erythritol in the cytosol. CTP: 2-C-Methyl-D-erythritol 4-phosphate cytidylyltransferase (EC 2.7.7.60), no gene assigned.
- ATP + 4--cytidine5-diphospho-2-C-methyl-D-erythritol ⇌ ADP + 2-phospho-4--cytidine5-diphospho-2-C-methyl-D-erythritol in the cytosol. ATP: 4-(Cytidine 5'-diphospho)-2-C-methyl-D-erythritol (EC 2.7.1.148), no gene assigned.
- CMP + 2-C-methyl-D-erythritol2-4-cyclodiphosphate → 2-phospho-4--cytidine5-diphospho-2-C-methyl-D-erythritol in the cytosol. 2-Phospho-4-(cytidine 5'-diphospho)-2-C-methyl-D-erythritol (EC 4.6.1.12), no gene assigned.
- NADP + 2-C-methyl-D-erythritol4-phosphate ⇌ NADPH + H+ + 1-deoxy-D-xylulose5-phosphate in the cytosol. 1-Deoxy-D-xylulose-5-phosphate isomeroreductase (EC 1.1.1.267), no gene assigned.
- 2-C-methyl-D-erythritol2-4-cyclodiphosphate + 2 Reducedferredoxin ⇌ H2O + 1-Hydroxy-2-methyl-2-butenyl 4-diphosphate + 2 Oxidizedferredoxin in the cytosol. (E)-4-hydroxy-3-methylbut-2-en-1-yl-diphosphate:oxidized ferredoxinoxidoreductase (hydrating) (EC 1.17.7.1), no gene assigned.
- NADPH + H+ + 1-Hydroxy-2-methyl-2-butenyl 4-diphosphate → H2O + NADP + Isopentenyldiphosphate in the cytosol. isopentenyl-diphosphate:NAD(P)+ oxidoreductase (EC 1.17.1.2), no gene assigned.
- NADH + H+ + 1-Hydroxy-2-methyl-2-butenyl 4-diphosphate → H2O + NAD + DMAPP in the cytosol. 1-hydroxy-2-methyl-2-(E)-butenyl 4-diphosphate reductase (dmpp) (EC 1.17.1.2), no gene assigned.

Subsystem: Terpenoid backbone biosynthesis